One subsystem of KBase model GCF_000346595.1, a genome-scale metabolic model of Candidatus Liberibacter asiaticus str. gxpsy: 5 reactions and 1 gene.
The model file names no subsystems; reactions are grouped by the subsystem or pathway that their identifiers have in BiGG, VMH, KEGG or MetaCyc, so a group may be only a fragment of its pathway.

1. Succinyl-CoA:L-homoserine O-succinyltransferase, EC 2.3.1.46
   Succinyl-CoA + L-Homoserine → CoA + O-Succinyl-L-homoserine  (cytosol)
   KEGG R01777

2. O4-succinyl-L-homoserine:hydrogen sulfide S-(3-amino-3-carboxypropyl)transferase, EC 2.5.1.-, 2.5.1.48
   H2S + O-Succinyl-L-homoserine → Succinate + Homocysteine  (cytosol)
   KEGG R01288

3. 5-Methyltetrahydrofolate:L-homocysteine S-methyltransferase, EC 2.1.1.13
   Homocysteine + 5-Methyltetrahydrofolate → L-Methionine + Tetrahydrofolate  (cytosol)
   KEGG R00946

4. ATP:L-methionine S-adenosyltransferase, EC 2.5.1.6
   H2O + ATP + L-Methionine → Phosphate + PPi + S-Adenosyl-L-methionine + H+  (cytosol)
   Genes: WSI_RS01435
   KEGG R00177

5. L-Cysteine hydrogen-sulfide-lyase (deaminating; pyruvate-forming), EC 4.1.99.1, 4.4.1.1, 4.4.1.28
   NH3 + Pyruvate + H+ + H2S → H2O + L-Cysteine  (cytosol)
   KEGG R00782

Subsystem: Cysteine and methionine metabolism